Organism: Thermanaeromonas toyohensis ToBE, genome GCF_900176005.1 (Clostridia); 3 of 12 orthologous groups of one pathway present.

- MenH, 2-succinyl-6-hydroxy-2,4-cyclohexadiene-1-carboxylate synthase (COG0596; EC 4.2.99.20): B9A14_RS14020 (WP_084666474.1, 276 aa), B9A14_RS14110 (WP_084666489.1, 268 aa)
- MenE/FadK, O-succinylbenzoic acid-CoA ligase (COG0318; EC 6.2.1.26): B9A14_RS14945 (WP_277995824.1, 88 aa)
- MqnA, Chorismate dehydratase (COG1427; EC 4.2.1.151): B9A14_RS11275 (WP_084665789.1, 287 aa)
Not found in this genome: MenF (COG1169), MenD (COG1165), MenC (COG1441), MenB (COG0447), FadM (COG0824), MenA (COG1575), Add (COG1816), MtnN (COG0775), MqnD (COG2107)

Pathway or system: Menaquinone biosynthesis.
